Chlorella Ohadii GEM (fayazsoleymani/c_ohadii_GEM): D-myo-inositol (1,4,5,6)-tetrakisphosphate biosynthesis
Organism: Chlorella ohadii
3 reactions and 2 genes.

1. myo-inositol-1,4,5,6-tetrakrisphosphate 3-kinase;myo-inositol (1,4,5,6)-tetrakisphosphate 3-phosphatase;myo-inositol-1,4,5,6-tetratrisphosphate 3-kinase;inositol-1,4,5,6-tetrakisphosphate 3-kinase (RXN-7162), EC 2.7.1.151
   D-myo-inositol (1,4,5,6)-tetrakisphosphate + ATP => D-myo-inositol 1,3,4,5,6-pentakisphosphate + H+ + ADP  (cytoplasm)
   Genes: KAI7844711.1
   KEGG R05801

2. inositol 1,3,4-triphosphate 6 kinase;Ins(1,3,4)P3 6-kinase (2.7.1.133-RXN), EC 2.7.1.159
   ATP + D-myo-inositol (1,3,4)-trisphosphate => D-myo-inositol (1,3,4,6)-tetrakisphosphate + H+ + ADP  (cytoplasm)
   Genes: KAI7837952.1
   KEGG R03429

3. inositol 1,3,4,6-tetrakisphosphate 5-kinase;inositol-1,3,4,6-tetrakis phosphate 5-kinase;myo-inositol-1,3,4,6-tetrakisphosphate 5-kinase;myo-inositol-1,3,4,-tetrakisphosphate 5-kinase (2.7.1.140-RXN), EC 2.7.1.140
   D-myo-inositol (1,3,4,6)-tetrakisphosphate + ATP => D-myo-inositol 1,3,4,5,6-pentakisphosphate + H+ + ADP  (cytoplasm)
   Genes: KAI7844711.1
   KEGG R03478